Cell Envelope Biosynthesis in Antarctobacter heliothermus DSM 11445
Subsystem of EMBL GEMs Antarctobacter heliothermus DSM 11445, a genome-scale metabolic model of Antarctobacter heliothermus DSM 11445. It holds 110 reactions and 47 genes.
The model file names no subsystems; reactions are grouped by the subsystem or pathway that their identifiers have in BiGG, VMH, KEGG or MetaCyc, so a group may be only a fragment of its pathway.

1. 3-oxoacyl-[acyl-carrier-protein] reductase (n-C4:0), EC 1.1.1.100
   Acetoacetyl-ACP + H+ + NADPH <=> (3R)-3-Hydroxyacyl-[acyl-carrier protein] + NADP+  (cytosol)
   Genes: WP_089277666.1 or WP_089278599.1 or WP_089278834.1 or WP_089279063.1 or WP_089280050.1 or WP_089280066.1

2. 3-hydroxyacyl-[acyl-carrier-protein] dehydratase (n-C4:0), EC 4.2.1.58
   (3R)-3-Hydroxyacyl-[acyl-carrier protein] => But-2-enoyl-[acyl-carrier protein] + H2O  (cytosol)
   Genes: WP_089276655.1 or WP_089277711.1

3. Enoyl-[acyl-carrier-protein] reductase (NADH) (n-C4:0), EC 2.3.1.-
   But-2-enoyl-[acyl-carrier protein] + H+ + NADH => Butyryl-ACP (n-C4:0ACP) + NAD+  (cytosol)
   Genes: WP_089276660.1

4. 3-oxoacyl-[acyl-carrier-protein] synthase (n-C6:0), EC 2.3.1.86
   Butyryl-ACP (n-C4:0ACP) + H+ + Malonyl-[acyl-carrier protein] => 3-Oxohexanoyl-[acyl-carrier protein] + Acyl carrier protein + CO2  (cytosol)
   Genes: WP_089275806.1 or WP_089276659.1 or WP_089278103.1 or WP_089279708.1

5. 3-oxoacyl-[acyl-carrier-protein] reductase (n-C6:0), EC 2.3.1.86
   3-Oxohexanoyl-[acyl-carrier protein] + H+ + NADPH <=> (R)-3-Hydroxyhexanoyl-[acyl-carrier protein] + NADP+  (cytosol)
   Genes: WP_089277666.1 or WP_089278599.1 or WP_089278834.1 or WP_089279063.1 or WP_089280050.1 or WP_089280066.1

6. 3-hydroxyacyl-[acyl-carrier-protein] dehydratase (n-C6:0), EC 4.2.1.59
   (R)-3-Hydroxyhexanoyl-[acyl-carrier protein] => H2O + Trans-Hex-2-enoyl-[acyl-carrier protein]  (cytosol)
   Genes: WP_089276655.1 or WP_089277711.1

7. Enoyl-[acyl-carrier-protein] reductase (NADH) (n-C6:0), EC 2.3.1.-
   H+ + NADH + Trans-Hex-2-enoyl-[acyl-carrier protein] => Hexanoyl-ACP (n-C6:0ACP) + NAD+  (cytosol)
   Genes: WP_089276660.1

8. 3-oxoacyl-[acyl-carrier-protein] synthase (n-C8:0), EC 2.3.1.86
   H+ + Hexanoyl-ACP (n-C6:0ACP) + Malonyl-[acyl-carrier protein] => 3-Oxooctanoyl-[acyl-carrier protein] + Acyl carrier protein + CO2  (cytosol)
   Genes: WP_089275806.1 or WP_089276659.1 or WP_089278103.1 or WP_089279708.1

9. 3-oxoacyl-[acyl-carrier-protein] reductase (n-C8:0), EC 2.3.1.86
   3-Oxooctanoyl-[acyl-carrier protein] + H+ + NADPH <=> (R)-3-Hydroxyoctanoyl-[acyl-carrier protein] + NADP+  (cytosol)
   Genes: WP_089277666.1 or WP_089278599.1 or WP_089278834.1 or WP_089279063.1 or WP_089280050.1 or WP_089280066.1

10. 3-hydroxyacyl-[acyl-carrier-protein] dehydratase (n-C8:0), EC 4.2.1.59
   (R)-3-Hydroxyoctanoyl-[acyl-carrier protein] => H2O + Trans-Oct-2-enoyl-[acyl-carrier protein]  (cytosol)
   Genes: WP_089276655.1 or WP_089277711.1

11. Enoyl-[acyl-carrier-protein] reductase (NADH) (n-C8:0), EC 2.3.1.-
   H+ + NADH + Trans-Oct-2-enoyl-[acyl-carrier protein] => NAD+ + Octanoyl-ACP (n-C8:0ACP)  (cytosol)
   Genes: WP_089276660.1

12. 3-oxoacyl-[acyl-carrier-protein] synthase (n-C10:0), EC 2.3.1.86
   H+ + Malonyl-[acyl-carrier protein] + Octanoyl-ACP (n-C8:0ACP) => 3-Oxodecanoyl-[acyl-carrier protein] + Acyl carrier protein + CO2  (cytosol)
   Genes: WP_089275806.1 or WP_089276659.1 or WP_089278103.1 or WP_089279708.1

13. 3-oxoacyl-[acyl-carrier-protein] reductase (n-C10:0), EC 2.3.1.86
   3-Oxodecanoyl-[acyl-carrier protein] + H+ + NADPH <=> (R)-3-Hydroxydecanoyl-[acyl-carrier protein] + NADP+  (cytosol)
   Genes: WP_089277666.1 or WP_089278599.1 or WP_089278834.1 or WP_089279063.1 or WP_089280050.1 or WP_089280066.1

14. 3-hydroxyacyl-[acyl-carrier-protein] dehydratase (n-C10:0), EC 4.2.1.59
   (R)-3-Hydroxydecanoyl-[acyl-carrier protein] => H2O + Trans-Dec-2-enoyl-[acyl-carrier protein]  (cytosol)
   Genes: WP_089276655.1 or WP_089277711.1

15. Enoyl-[acyl-carrier-protein] reductase (NADH) (n-C10:0), EC 2.3.1.-
   H+ + NADH + Trans-Dec-2-enoyl-[acyl-carrier protein] => Decanoyl-ACP (n-C10:0ACP) + NAD+  (cytosol)
   Genes: WP_089276660.1

16. 3-oxoacyl-[acyl-carrier-protein] synthase (n-C12:0), EC 2.3.1.86
   Decanoyl-ACP (n-C10:0ACP) + H+ + Malonyl-[acyl-carrier protein] => 3-Oxododecanoyl-[acyl-carrier protein] + Acyl carrier protein + CO2  (cytosol)
   Genes: WP_089275806.1 or WP_089276659.1 or WP_089278103.1 or WP_089279708.1

17. 3-oxoacyl-[acyl-carrier-protein] reductase (n-C12:0), EC 2.3.1.86
   3-Oxododecanoyl-[acyl-carrier protein] + H+ + NADPH <=> (R)-3-Hydroxydodecanoyl-[acyl-carrier protein] + NADP+  (cytosol)
   Genes: WP_089277666.1 or WP_089278599.1 or WP_089278834.1 or WP_089279063.1 or WP_089280050.1 or WP_089280066.1

18. 3-hydroxyacyl-[acyl-carrier-protein] dehydratase (n-C12:0), EC 4.2.1.59
   (R)-3-Hydroxydodecanoyl-[acyl-carrier protein] => H2O + Trans-Dodec-2-enoyl-[acyl-carrier protein]  (cytosol)
   Genes: WP_089276655.1 or WP_089277711.1

19. Enoyl-[acyl-carrier-protein] reductase (NADH) (n-C12:0), EC 2.3.1.-
   H+ + NADH + Trans-Dodec-2-enoyl-[acyl-carrier protein] => Dodecanoyl-ACP (n-C12:0ACP) + NAD+  (cytosol)
   Genes: WP_089276660.1

20. 3-oxoacyl-[acyl-carrier-protein] synthase (n-C14:0), EC 2.3.1.86
   Dodecanoyl-ACP (n-C12:0ACP) + H+ + Malonyl-[acyl-carrier protein] => 3-Oxotetradecanoyl-[acyl-carrier protein] + Acyl carrier protein + CO2  (cytosol)
   Genes: WP_089275806.1 or WP_089276659.1 or WP_089278103.1 or WP_089279708.1

21. 3-oxoacyl-[acyl-carrier-protein] reductase (n-C14:0), EC 2.3.1.86
   3-Oxotetradecanoyl-[acyl-carrier protein] + H+ + NADPH <=> (R)-3-Hydroxytetradecanoyl-[acyl-carrier protein] + NADP+  (cytosol)
   Genes: WP_089277666.1 or WP_089278599.1 or WP_089278834.1 or WP_089279063.1 or WP_089280050.1 or WP_089280066.1

22. 3-hydroxyacyl-[acyl-carrier-protein] dehydratase (n-C14:0), EC 4.2.1.59
   (R)-3-Hydroxytetradecanoyl-[acyl-carrier protein] => H2O + Trans-Tetradec-2-enoyl-[acyl-carrier protein]  (cytosol)
   Genes: WP_089276655.1 or WP_089277711.1

23. Enoyl-[acyl-carrier-protein] reductase (NADH) (n-C14:0), EC 2.3.1.-
   H+ + NADH + Trans-Tetradec-2-enoyl-[acyl-carrier protein] => Myristoyl-ACP (n-C14:0ACP) + NAD+  (cytosol)
   Genes: WP_089276660.1

24. 3-oxoacyl-[acyl-carrier-protein] synthase (n-C16:0), EC 2.3.1.86
   H+ + Malonyl-[acyl-carrier protein] + Myristoyl-ACP (n-C14:0ACP) => 3-Oxohexadecanoyl-[acyl-carrier protein] + Acyl carrier protein + CO2  (cytosol)
   Genes: WP_089275806.1 or WP_089276659.1 or WP_089278103.1 or WP_089279708.1

25. 3-oxoacyl-[acyl-carrier-protein] reductase (n-C16:0), EC 2.3.1.86
   3-Oxohexadecanoyl-[acyl-carrier protein] + H+ + NADPH <=> R-3-hydroxypalmitoyl-[acyl-carrier protein] + NADP+  (cytosol)
   Genes: WP_089277666.1 or WP_089278599.1 or WP_089278834.1 or WP_089279063.1 or WP_089280050.1 or WP_089280066.1

26. 3-hydroxyacyl-[acyl-carrier-protein] dehydratase (n-C16:0), EC 4.2.1.59
   R-3-hydroxypalmitoyl-[acyl-carrier protein] => H2O + Trans-Hexadec-2-enoyl-[acyl-carrier protein]  (cytosol)
   Genes: WP_089276655.1 or WP_089277711.1

27. Enoyl-[acyl-carrier-protein] reductase (NADH) (n-C16:0), EC 1.3.1.9
   H+ + NADH + Trans-Hexadec-2-enoyl-[acyl-carrier protein] => NAD+ + Palmitoyl-ACP (n-C16:0ACP)  (cytosol)
   Genes: WP_089276660.1

28. 3-oxoacyl-[acyl-carrier-protein] synthase (n-C18:0), EC 2.3.1.41
   H+ + Malonyl-[acyl-carrier protein] + Palmitoyl-ACP (n-C16:0ACP) => 3-Oxooctadecanoyl-[acyl-carrier protein] + Acyl carrier protein + CO2  (cytosol)
   Genes: WP_089275806.1 or WP_089276659.1 or WP_089278103.1 or WP_089279708.1

29. 3-oxoacyl-[acyl-carrier-protein] reductase (n-C18:0), EC 1.1.1.100
   3-Oxooctadecanoyl-[acyl-carrier protein] + H+ + NADPH <=> (R)-3-Hydroxyoctadecanoyl-[acyl-carrier protein] + NADP+  (cytosol)
   Genes: WP_089277666.1 or WP_089278599.1 or WP_089278834.1 or WP_089279063.1 or WP_089280050.1 or WP_089280066.1

30. 3-hydroxyacyl-[acyl-carrier-protein] dehydratase (n-C18:0), EC 4.2.1.61
   (R)-3-Hydroxyoctadecanoyl-[acyl-carrier protein] => H2O + Trans-octadec-2-enoyl-[acyl-carrier protein]  (cytosol)
   Genes: WP_089276655.1 or WP_089277711.1

31. Enoyl-[acyl-carrier-protein] reductase (NADH) (n-C18:0), EC 1.3.1.9
   H+ + NADH + Trans-octadec-2-enoyl-[acyl-carrier protein] => NAD+ + Octadecanoyl-ACP (n-C18:0ACP)  (cytosol)
   Genes: WP_089276660.1

32. Enoyl-[acyl-carrier-protein] reductase (NADPH) (n-C18:0), EC 1.3.1.10
   H+ + NADPH + Trans-octadec-2-enoyl-[acyl-carrier protein] => NADP+ + Octadecanoyl-ACP (n-C18:0ACP)  (cytosol)
   Genes: WP_089276660.1

33. Enoyl-[acyl-carrier-protein] reductase (NADPH) (n-C16:0), EC 1.3.1.10
   H+ + NADPH + Trans-Hexadec-2-enoyl-[acyl-carrier protein] => NADP+ + Palmitoyl-ACP (n-C16:0ACP)  (cytosol)
   Genes: WP_089276660.1

34. Enoyl-[acyl-carrier-protein] reductase (NADPH) (n-C14:0), EC 2.3.1.86
   H+ + NADPH + Trans-Tetradec-2-enoyl-[acyl-carrier protein] => Myristoyl-ACP (n-C14:0ACP) + NADP+  (cytosol)
   Genes: WP_089276660.1

35. Enoyl-[acyl-carrier-protein] reductase (NADPH) (n-C12:0), EC 2.3.1.86
   H+ + NADPH + Trans-Dodec-2-enoyl-[acyl-carrier protein] => Dodecanoyl-ACP (n-C12:0ACP) + NADP+  (cytosol)
   Genes: WP_089276660.1

36. Enoyl-[acyl-carrier-protein] reductase (NADPH) (n-C10:0), EC 2.3.1.86
   H+ + NADPH + Trans-Dec-2-enoyl-[acyl-carrier protein] => Decanoyl-ACP (n-C10:0ACP) + NADP+  (cytosol)
   Genes: WP_089276660.1

37. Trans-2-decenoyl-ACP isomerase
   Trans-Dec-2-enoyl-[acyl-carrier protein] <=> Cis-dec-3-enoyl-[acyl-carrier protein] (n-C10:1)  (cytosol)
   Genes: WP_089276655.1 or WP_089277711.1

38. 3-oxoacyl-[acyl-carrier-protein] synthase (n-C12:1), EC 2.3.1.41
   Cis-dec-3-enoyl-[acyl-carrier protein] (n-C10:1) + H+ + Malonyl-[acyl-carrier protein] => 3-oxo-cis-dodec-5-enoyl-[acyl-carrier protein] + Acyl carrier protein + CO2  (cytosol)
   Genes: WP_089275806.1 or WP_089276659.1 or WP_089278103.1 or WP_089279708.1

39. 3-oxoacyl-[acyl-carrier-protein] reductase (n-C12:1), EC 1.1.1.100
   3-oxo-cis-dodec-5-enoyl-[acyl-carrier protein] + H+ + NADPH => (R)-3-hydroxy-cis-dodec-5-enoyl-[acyl-carrier protein] + NADP+  (cytosol)
   Genes: WP_089277666.1 or WP_089278599.1 or WP_089278834.1 or WP_089279063.1 or WP_089280050.1 or WP_089280066.1

40. 3-hydroxyacyl-[acyl-carrier-protein] dehydratase (n-C12:1), EC 4.2.1.61
   (R)-3-hydroxy-cis-dodec-5-enoyl-[acyl-carrier protein] => H2O + Trans-3-cis-5-dodecenoyl-[acyl-carrier protein]  (cytosol)
   Genes: WP_089276655.1 or WP_089277711.1

41. Enoyl-[acyl-carrier-protein] reductase (NADH) (n-C12:1), EC 1.3.1.9
   H+ + NADH + Trans-3-cis-5-dodecenoyl-[acyl-carrier protein] => Cis-dodec-5-enoyl-[acyl-carrier protein] (n-C12:1) + NAD+  (cytosol)
   Genes: WP_089276660.1

42. 3-oxoacyl-[acyl-carrier-protein] synthase (n-C14:1), EC 2.3.1.41
   Cis-dodec-5-enoyl-[acyl-carrier protein] (n-C12:1) + H+ + Malonyl-[acyl-carrier protein] => 3-oxo-cis-myristol-7-eoyl-[acyl-carrier protein] + Acyl carrier protein + CO2  (cytosol)
   Genes: WP_089275806.1 or WP_089276659.1 or WP_089278103.1 or WP_089279708.1

43. 3-oxoacyl-[acyl-carrier-protein] reductase (n-C14:1), EC 1.1.1.100
   3-oxo-cis-myristol-7-eoyl-[acyl-carrier protein] + H+ + NADPH => (R)-3-hydroxy-cis-myristol-7-eoyl-[acyl-carrier protein] + NADP+  (cytosol)
   Genes: WP_089277666.1 or WP_089278599.1 or WP_089278834.1 or WP_089279063.1 or WP_089280050.1 or WP_089280066.1

44. 3-hydroxyacyl-[acyl-carrier-protein] dehydratase (n-C14:1), EC 4.2.1.61
   (R)-3-hydroxy-cis-myristol-7-eoyl-[acyl-carrier protein] => H2O + Trans-3-cis-7-myristoleoyl-[acyl-carrier protein]  (cytosol)
   Genes: WP_089276655.1 or WP_089277711.1

45. Enoyl-[acyl-carrier-protein] reductase (NADH) (n-C14:1), EC 1.3.1.9
   H+ + NADH + Trans-3-cis-7-myristoleoyl-[acyl-carrier protein] => NAD+ + Cis-tetradec-7-enoyl-[acyl-carrier protein] (n-C14:1)  (cytosol)
   Genes: WP_089276660.1

46. 3-oxoacyl-[acyl-carrier-protein] synthase (n-C16:1), EC 2.3.1.41
   H+ + Malonyl-[acyl-carrier protein] + Cis-tetradec-7-enoyl-[acyl-carrier protein] (n-C14:1) => 3-oxo-cis-palm-9-eoyl-[acyl-carrier protein] + Acyl carrier protein + CO2  (cytosol)
   Genes: WP_089275806.1 or WP_089276659.1 or WP_089278103.1 or WP_089279708.1

47. 3-oxoacyl-[acyl-carrier-protein] reductase (n-C16:1), EC 1.1.1.100
   3-oxo-cis-palm-9-eoyl-[acyl-carrier protein] + H+ + NADPH => (R)-3-hydroxy-cis-palm-9-eoyl-[acyl-carrier protein] + NADP+  (cytosol)
   Genes: WP_089277666.1 or WP_089278599.1 or WP_089278834.1 or WP_089279063.1 or WP_089280050.1 or WP_089280066.1

48. 3-hydroxyacyl-[acyl-carrier-protein] dehydratase (n-C16:1), EC 4.2.1.61
   (R)-3-hydroxy-cis-palm-9-eoyl-[acyl-carrier protein] => H2O + Trans-3-cis-9-palmitoleoyl-[acyl-carrier protein]  (cytosol)
   Genes: WP_089276655.1 or WP_089277711.1

49. Enoyl-[acyl-carrier-protein] reductase (NADH) (n-C16:1), EC 1.3.1.9
   H+ + NADH + Trans-3-cis-9-palmitoleoyl-[acyl-carrier protein] => Cis-hexadec-9-enoyl-[acyl-carrier protein] (n-C16:1) + NAD+  (cytosol)
   Genes: WP_089276660.1

50. 3-oxoacyl-[acyl-carrier-protein] synthase (n-C18:1), EC 2.3.1.179
   H+ + Cis-hexadec-9-enoyl-[acyl-carrier protein] (n-C16:1) + Malonyl-[acyl-carrier protein] => 3-oxo-cis-vacc-11-enoyl-[acyl-carrier protein] + Acyl carrier protein + CO2  (cytosol)
   Genes: WP_089275806.1 or WP_089276659.1 or WP_089278103.1 or WP_089279708.1

51. 3-oxoacyl-[acyl-carrier-protein] reductase (n-C18:1), EC 1.1.1.100
   3-oxo-cis-vacc-11-enoyl-[acyl-carrier protein] + H+ + NADPH => (R)-3-hydroxy-cis-vacc-11-enoyl-[acyl-carrier protein] + NADP+  (cytosol)
   Genes: WP_089277666.1 or WP_089278599.1 or WP_089278834.1 or WP_089279063.1 or WP_089280050.1 or WP_089280066.1

52. 3-hydroxyacyl-[acyl-carrier-protein] dehydratase (n-C18:1), EC 4.2.1.61
   (R)-3-hydroxy-cis-vacc-11-enoyl-[acyl-carrier protein] => H2O + Trans-3-cis-11-vacceoyl-[acyl-carrier protein]  (cytosol)
   Genes: WP_089276655.1 or WP_089277711.1

53. Enoyl-[acyl-carrier-protein] reductase (NADH) (n-C18:1), EC 1.3.1.9
   H+ + NADH + Trans-3-cis-11-vacceoyl-[acyl-carrier protein] => NAD+ + Cis-octadec-11-enoyl-[acyl-carrier protein] (n-C18:1)  (cytosol)
   Genes: WP_089276660.1

54. Enoyl-[acyl-carrier-protein] reductase (NADPH) (n-C18:1), EC 1.3.1.10
   H+ + NADPH + Trans-3-cis-11-vacceoyl-[acyl-carrier protein] => NADP+ + Cis-octadec-11-enoyl-[acyl-carrier protein] (n-C18:1)  (cytosol)
   Genes: WP_089276660.1

55. Enoyl-[acyl-carrier-protein] reductase (NADPH) (n-C16:1), EC 1.3.1.10
   H+ + NADPH + Trans-3-cis-9-palmitoleoyl-[acyl-carrier protein] => Cis-hexadec-9-enoyl-[acyl-carrier protein] (n-C16:1) + NADP+  (cytosol)
   Genes: WP_089276660.1

56. Enoyl-[acyl-carrier-protein] reductase (NADPH) (n-C14:1), EC 1.3.1.10
   H+ + NADPH + Trans-3-cis-7-myristoleoyl-[acyl-carrier protein] => NADP+ + Cis-tetradec-7-enoyl-[acyl-carrier protein] (n-C14:1)  (cytosol)
   Genes: WP_089276660.1

57. Enoyl-[acyl-carrier-protein] reductase (NADPH) (n-C12:1), EC 1.3.1.10
   H+ + NADPH + Trans-3-cis-5-dodecenoyl-[acyl-carrier protein] => Cis-dodec-5-enoyl-[acyl-carrier protein] (n-C12:1) + NADP+  (cytosol)
   Genes: WP_089276660.1

58. Enoyl-[acyl-carrier-protein] reductase (NADPH) (n-C8:0), EC 2.3.1.86
   H+ + NADPH + Trans-Oct-2-enoyl-[acyl-carrier protein] => NADP+ + Octanoyl-ACP (n-C8:0ACP)  (cytosol)
   Genes: WP_089276660.1

59. Enoyl-[acyl-carrier-protein] reductase (NADPH) (n-C6:0), EC 2.3.1.86
   H+ + NADPH + Trans-Hex-2-enoyl-[acyl-carrier protein] => Hexanoyl-ACP (n-C6:0ACP) + NADP+  (cytosol)
   Genes: WP_089276660.1

60. Enoyl-[acyl-carrier-protein] reductase (NADPH) (n-C4:0), EC 2.3.1.86
   But-2-enoyl-[acyl-carrier protein] + H+ + NADPH => Butyryl-ACP (n-C4:0ACP) + NADP+  (cytosol)
   Genes: WP_089276660.1

61. D-alanine-D-alanine ligase (reversible), EC 6.3.2.4
   2 D-Alanine + ATP <=> ADP + D-Alanyl-D-alanine + H+ + Phosphate  (cytosol)
   Genes: WP_089279212.1

62. UDP-N-acetylmuramoyl-L-alanyl-D-glutamyl-meso-2,6-diaminopimeloyl-D-alanyl-D-alanine synthetase, EC 6.3.2.10
   D-Alanyl-D-alanine + ATP + UDP-N-acetylmuramoyl-L-alanyl-D-gamma-glutamyl-meso-2,6-diaminopimelate => ADP + H+ + Phosphate + UDP-N-acetylmuramoyl-L-alanyl-D-glutamyl-meso-2,6-diaminopimeloyl-D-alanyl-D-alanine  (cytosol)
   Genes: WP_089279202.1

63. Phospho-N-acetylmuramoyl-pentapeptide-transferase (meso-2,6-diaminopimelate), EC 2.7.8.13
   Undecaprenyl phosphate + UDP-N-acetylmuramoyl-L-alanyl-D-glutamyl-meso-2,6-diaminopimeloyl-D-alanyl-D-alanine => Undecaprenyl-diphospho-N-acetylmuramoyl-L-alanyl-D-glutamyl-meso-2,6-diaminopimeloyl-D-alanyl-D-alanine + UMP  (cytosol)
   Genes: WP_089279203.1

64. UDP-N-acetylglucosamine-N-acetylmuramyl-(pentapeptide)pyrophosphoryl-undecaprenol N-acetylglucosamine transferase, EC 2.4.1.227
   UDP-N-acetyl-D-glucosamine + Undecaprenyl-diphospho-N-acetylmuramoyl-L-alanyl-D-glutamyl-meso-2,6-diaminopimeloyl-D-alanyl-D-alanine => H+ + Undecaprenyl-diphospho-N-acetylmuramoyl-(N-acetylglucosamine)-L-ala-D-glu-meso-2,6-diaminopimeloyl-D-ala-D-ala + UDP  (cytosol)
   Genes: WP_089279207.1

65. Fatty-acid-CoA ligase (decanoate transport via vectoral Co-A coupling)
   ATP [cytosol] + CoA [cytosol] + Decanoate (n-C10:0) [periplasm] + H+ [periplasm] => AMP [cytosol] + Decanoyl-CoA (n-C10:0CoA) [cytosol] + H+ [cytosol] + Diphosphate [cytosol]
   Genes: WP_089277134.1 or WP_089277410.1 or WP_089279454.1

66. Fatty-acid-CoA ligase (dodecanoate transport via vectoral Co-A coupling)
   ATP [cytosol] + CoA [cytosol] + Dodecanoate (n-C12:0) [periplasm] + H+ [periplasm] => AMP [cytosol] + Dodecanoyl-CoA (n-C12:0CoA) [cytosol] + H+ [cytosol] + Diphosphate [cytosol]
   Genes: WP_089277134.1 or WP_089277410.1 or WP_089279454.1

67. Fatty-acid-CoA ligase (tetradecanoate transport via vectoral Co-A coupling)
   ATP [cytosol] + CoA [cytosol] + H+ [periplasm] + Tetradecanoate (n-C14:0) [periplasm] => AMP [cytosol] + H+ [cytosol] + Diphosphate [cytosol] + Tetradecanoyl-CoA (n-C14:0CoA) [cytosol]
   Genes: WP_089277134.1 or WP_089277410.1 or WP_089279454.1

68. Fatty-acid-CoA thioesterase (tetradecanoate), EC 3.1.2.2
   H2O + Tetradecanoyl-CoA (n-C14:0CoA) => CoA + H+ + Tetradecanoate (n-C14:0)  (cytosol)
   Genes: WP_089277358.1

69. Fatty-acid-CoA ligase (tetradecenoate transport via vectoral Co-A coupling)
   ATP [cytosol] + CoA [cytosol] + H+ [periplasm] + Tetradecenoate (n-C14:1) [periplasm] => AMP [cytosol] + H+ [cytosol] + Diphosphate [cytosol] + Tetradecenoyl-CoA (n-C14:1CoA) [cytosol]
   Genes: WP_089277410.1

70. Fatty-acid-CoA ligase (hexadecanoate transport via vectoral Co-A coupling)
   ATP [cytosol] + CoA [cytosol] + H+ [periplasm] + Hexadecanoate (n-C16:0) [periplasm] => AMP [cytosol] + H+ [cytosol] + Palmitoyl-CoA (n-C16:0CoA) [cytosol] + Diphosphate [cytosol]
   Genes: WP_089277134.1 or WP_089277410.1 or WP_089279454.1

71. Fatty-acid-CoA thioesterase (hexadecanoate), EC 3.1.2.22
   H2O + Palmitoyl-CoA (n-C16:0CoA) => CoA + H+ + Hexadecanoate (n-C16:0)  (cytosol)
   Genes: WP_089277358.1

72. Fatty-acid-CoA ligase (hexadecenoate transport via vectoral Co-A coupling)
   ATP [cytosol] + CoA [cytosol] + H+ [periplasm] + Hexadecenoate (n-C16:1) [periplasm] => AMP [cytosol] + H+ [cytosol] + Hexadecenoyl-CoA (n-C16:1CoA) [cytosol] + Diphosphate [cytosol]
   Genes: WP_089277410.1

73. Fatty-acid-CoA thioesterase (hexadecenoate)
   H2O + Hexadecenoyl-CoA (n-C16:1CoA) => CoA + H+ + Hexadecenoate (n-C16:1)  (cytosol)
   Genes: WP_089277358.1

74. Fatty-acid-CoA ligase (octadecanoate transport via vectoral Co-A coupling)
   ATP [cytosol] + CoA [cytosol] + H+ [periplasm] + Octadecanoate (n-C18:0) [periplasm] => AMP [cytosol] + H+ [cytosol] + Diphosphate [cytosol] + Stearoyl-CoA (n-C18:0CoA) [cytosol]
   Genes: WP_089277410.1

75. Fatty-acid-CoA ligase (octadecenoate transport via vectoral Co-A coupling)
   ATP [cytosol] + CoA [cytosol] + H+ [periplasm] + Octadecenoate (n-C18:1) [periplasm] => AMP [cytosol] + H+ [cytosol] + Octadecenoyl-CoA (n-C18:1CoA) [cytosol] + Diphosphate [cytosol]
   Genes: WP_089277410.1

76. Fatty-acid-CoA ligase (hexanoate transport via vectoral Co-A coupling)
   ATP [cytosol] + CoA [cytosol] + H+ [periplasm] + Hexanoate (n-C6:0) [periplasm] => AMP [cytosol] + H+ [cytosol] + Hexanoyl-CoA (n-C6:0CoA) [cytosol] + Diphosphate [cytosol]
   Genes: WP_089277134.1 or WP_089277410.1 or WP_089279454.1

77. Fatty-acid-CoA ligase (octanoate transport via vectoral Co-A coupling)
   ATP [cytosol] + CoA [cytosol] + H+ [periplasm] + Octanoate (n-C8:0) [periplasm] => AMP [cytosol] + H+ [cytosol] + Octanoyl-CoA (n-C8:0CoA) [cytosol] + Diphosphate [cytosol]
   Genes: WP_089277134.1 or WP_089277410.1 or WP_089279454.1

78. Glucosamine-1-phosphate N-acetyltransferase, EC 2.3.1.157
   Acetyl-CoA + D-Glucosamine 1-phosphate => N-Acetyl-D-glucosamine 1-phosphate + CoA + H+  (cytosol)
   Genes: WP_089277140.1

79. UDP-N-acetylglucosamine diphosphorylase, EC 2.7.7.23
   N-Acetyl-D-glucosamine 1-phosphate + H+ + UTP => Diphosphate + UDP-N-acetyl-D-glucosamine  (cytosol)
   Genes: WP_089277140.1

80. UDP-N-acetylglucosamine 1-carboxyvinyltransferase, EC 2.5.1.7
   Phosphoenolpyruvate + UDP-N-acetyl-D-glucosamine => Phosphate + UDP-N-acetyl-3-O-(1-carboxyvinyl)-D-glucosamine  (cytosol)
   Genes: WP_089276846.1

81. UDP-N-acetylenolpyruvoylglucosamine reductase, EC 1.3.1.98
   H+ + NADPH + UDP-N-acetyl-3-O-(1-carboxyvinyl)-D-glucosamine => NADP+ + UDP-N-acetylmuramate  (cytosol)
   Genes: WP_089279211.1

82. UDP-N-acetylmuramoyl-L-alanine synthetase, EC 6.3.2.8
   L-Alanine + ATP + UDP-N-acetylmuramate => ADP + H+ + Phosphate + UDP-N-acetylmuramoyl-L-alanine  (cytosol)
   Genes: WP_089279208.1

83. UDP-N-acetylmuramoyl-L-alanyl-D-glutamate synthetase, EC 6.3.2.9
   ATP + D-Glutamate + UDP-N-acetylmuramoyl-L-alanine => ADP + H+ + Phosphate + UDP-N-acetylmuramoyl-L-alanyl-D-glutamate  (cytosol)
   Genes: WP_089279204.1

84. UDP-N-acetylmuramoyl-L-alanyl-D-glutamyl-meso-2,6-diaminopimelate synthetase, EC 6.3.2.13
   Meso-2,6-Diaminoheptanedioate + ATP + UDP-N-acetylmuramoyl-L-alanyl-D-glutamate => ADP + H+ + Phosphate + UDP-N-acetylmuramoyl-L-alanyl-D-gamma-glutamyl-meso-2,6-diaminopimelate  (cytosol)
   Genes: WP_089279201.1

85. Alpha-D-glucose cytidylyltransferase, EC 2.7.7.33
   CTP + D-Glucose 1-phosphate + H+ <=> Diphosphate + CDP-glucose  (cytosol)

86. CDP glucose 4 6 dehydratase, EC 4.2.1.45
   CDP-glucose => H2O + CDP-4-dehydro-6-deoxy-D-glucose  (cytosol)

87. CDP 4 dehydro 6 deoxyglucose reductase
   H+ + NADH + CDP-4-dehydro-6-deoxy-D-glucose => H2O + NAD+ + CDP-4-dehydro-3-6-dideoxy-D-glucose  (cytosol)

88. CDP abequose synthase
   H+ + NADH + CDP-4-dehydro-3-6-dideoxy-D-glucose => NAD+ + CDP-abequose  (cytosol)

89. Abequosyl transferase
   CDP-abequose + Undecaprenyl diphosphate galactose-rhamnose-mannose => CDP + H+ + Undecaprenyl diphosphate galactose-rhamnose-mannose-abequose  (cytosol)

90. O-antigen Acetyl-Transferase
   Acetyl-CoA + Undecaprenyl diphosphate galactose-rhamnose-mannose-abequose => CoA + Undecaprenyl diphosphate galactose-rhamnose-mannose-abequose-acetyl  (cytosol)

91. Glucose-1-phosphate thymidylyltransferase, EC 2.7.7.24
   DTTP + D-Glucose 1-phosphate + H+ => DTDPglucose + Diphosphate  (cytosol)
   Genes: WP_089279574.1

92. DTDPglucose 4,6-dehydratase, EC 4.2.1.46
   DTDPglucose => DTDP-4-dehydro-6-deoxy-D-glucose + H2O  (cytosol)
   Genes: WP_089277522.1 or WP_089277809.1 or WP_089279576.1

93. DTDP-4-dehydrorhamnose 3,5-epimerase, EC 5.1.3.13
   DTDP-4-dehydro-6-deoxy-D-glucose => DTDP-4-dehydro-6-deoxy-L-mannose  (cytosol)
   Genes: WP_089279575.1

94. DTDP-4-dehydrorhamnose reductase, EC 1.1.1.133
   DTDP-4-dehydro-6-deoxy-L-mannose + H+ + NADPH => DTDP-L-rhamnose + NADP+  (cytosol)
   Genes: WP_089276925.1 or WP_089279577.1

95. Rhamnosyl transferase
   DTDP-L-rhamnose + Undecaprenyl diphosphate galactose => DTDP + H+ + Undecaprenyl diphosphate galactose-rhamnose  (cytosol)

96. Mannosyl transferase
   GDP-D-mannose + Undecaprenyl diphosphate galactose-rhamnose => GDP + H+ + Undecaprenyl diphosphate galactose-rhamnose-mannose  (cytosol)

97. UTP-glucose-1-phosphate uridylyltransferase (irreversible), EC 2.7.7.9
   D-Glucose 1-phosphate + H+ + UTP => Diphosphate + UDPglucose  (cytosol)
   Genes: WP_089278641.1 or WP_089278739.1

98. UDPglucose 6-dehydrogenase, EC 1.1.1.22
   H2O + 2 NAD+ + UDPglucose => 3 H+ + 2 NADH + UDP-D-glucuronate  (cytosol)
   Genes: WP_089279232.1

99. Glutamine-fructose-6-phosphate transaminase, EC 2.6.1.16
   D-Fructose 6-phosphate + L-Glutamine => D-Glucosamine 6-phosphate + L-Glutamate  (cytosol)
   Genes: WP_089277141.1

100. Phosphoglucosamine mutase, EC 5.4.2.10
   D-Glucosamine 1-phosphate <=> D-Glucosamine 6-phosphate  (cytosol)
   Genes: WP_089276149.1 or WP_089279236.1

101. Glutamate racemase, EC 5.1.1.3
   D-Glutamate <=> L-Glutamate  (cytosol)
   Genes: WP_089275843.1

102. Myo-inositol 1-phosphatase, EC 3.1.3.25
   H2O + 1D-myo-Inositol 1-phosphate => Myo-Inositol + Phosphate  (cytosol)
   Genes: WP_089276649.1 or WP_089276900.1 or WP_089278401.1 or WP_089279303.1

103. Murein polymerizing transglycosylase
   2 Undecaprenyl-diphospho-N-acetylmuramoyl-(N-acetylglucosamine)-L-ala-D-glu-meso-2,6-diaminopimeloyl-D-ala-D-ala => 2 H+ + Two linked disacharide pentapeptide murein units (uncrosslinked, middle of chain) + 2 Undecaprenyl diphosphate  (extracellular space)
   Genes: WP_089277965.1

104. Murein crosslinking transpeptidase 1A:(A2pm->D-ala) (periplasm)
   Two linked disacharide pentapeptide murein units (uncrosslinked, middle of chain) => D-Alanine + Two disacharide linked murein units, pentapeptide crosslinked tetrapeptide (A2pm->D-ala) (middle of chain)  (extracellular space)
   Genes: WP_089277965.1

105. Murein crosslinking transpeptidase 1B:(A2pm->A2pm) (periplasm)
   Two linked disacharide pentapeptide murein units (uncrosslinked, middle of chain) => D-Alanyl-D-alanine + Two disacharide linked murein units, pentapeptide corsslinked tripeptide (A2pm->A2pm) (middle of chain)  (extracellular space)
   Genes: WP_089277965.1

106. Murein polymerizing transglycosylase 2 (three linked units)
   Two linked disacharide pentapeptide murein units (uncrosslinked, middle of chain) + Undecaprenyl-diphospho-N-acetylmuramoyl-(N-acetylglucosamine)-L-ala-D-glu-meso-2,6-diaminopimeloyl-D-ala-D-ala => H+ + Three linked disacharide pentapeptide murein units (uncrosslinked, middle of chain) + Undecaprenyl diphosphate  (extracellular space)
   Genes: WP_089277965.1

107. Murein crosslinking transpeptidase 1A:(A2pm->D-ala) (periplasm)
   Three linked disacharide pentapeptide murein units (uncrosslinked, middle of chain) => 2 D-Alanine + Three disacharide linked murein units (pentapeptide crosslinked tetrapeptide (A2pm->D-ala) tetrapeptide corsslinked tetrapeptide (A2pm->D-ala)) (middle of chain)  (extracellular space)
   Genes: WP_089277965.1

108. Undecaprenyl-diphosphatase (periplasm)
   H2O + Undecaprenyl diphosphate => H+ + Phosphate + Undecaprenyl phosphate  (extracellular space)
   Genes: WP_089278880.1

109. Undecaprenyl-diphosphatase
   H2O + Undecaprenyl diphosphate => H+ + Phosphate + Undecaprenyl phosphate  (cytosol)
   Genes: WP_089278880.1

110. Undecaprenol-phosphate galactosephosphotransferase
   2 H+ + Undecaprenyl phosphate + UDPgalactose => UMP + Undecaprenyl diphosphate galactose  (cytosol)

Genes: WP_089276655.1, WP_089277711.1, WP_089277666.1, WP_089278599.1, WP_089278834.1, WP_089279063.1, WP_089280050.1, WP_089280066.1, WP_089275806.1, WP_089276659.1, WP_089278103.1, WP_089279708.1, WP_089279212.1, WP_089276660.1, WP_089277358.1, WP_089277134.1, WP_089277410.1, WP_089279454.1, WP_089277140.1, WP_089279574.1, WP_089278641.1, WP_089278739.1, WP_089277141.1, WP_089275843.1, WP_089277965.1, WP_089276649.1, WP_089276900.1, WP_089278401.1, WP_089279303.1, WP_089279203.1, WP_089276149.1, WP_089279236.1, WP_089279575.1, WP_089276925.1, WP_089279577.1, WP_089277522.1, WP_089277809.1, WP_089279576.1, WP_089279201.1, WP_089276846.1, WP_089279207.1, WP_089279204.1, WP_089279208.1, WP_089279211.1, WP_089278880.1, WP_089279232.1, WP_089279202.1